EMBL GEMs Nitrospina gracilis 3 211: Glucan Metabolism
Organism: Nitrospina gracilis 3 211
3 reactions and 1 gene.
The model file names no subsystems; reactions are grouped by the subsystem or pathway that their identifiers have in BiGG, VMH, KEGG or MetaCyc, so a group may be only a fragment of its pathway.

1. Glucan hydrolysis by beta-1,4- and beta-1,3 glucosidase
   249 H2O + Beta-1,3/1,4-glucan (Barley, n=1500, Glc beta1->3,4 Glc) -> 250 Beta-1,3/1,4-glucan (Barley, n=6, Glc beta1->3,4 Glc)  (extracellular space)
   Genes: WP_005009176.1

2. Glucan hydrolysis by beta-1,4- and beta-1,3 glucosidase
   309 H2O + Beta-1,3/1,4-glucan (Barley, n=1500, Glc beta1->3,4 Glc) -> 180 Beta-1,3/1,4-glucan (Barley, n=4, Glc beta1->3,4 Glc) + 130 Beta-1,3/1,4-glucan (Barley, n=6, Glc beta1->3,4 Glc)  (extracellular space)
   Genes: WP_005009176.1

3. Glucan hydrolysis by beta-1,4- and beta-1,3 glucosidase
   374 H2O + Beta-1,3/1,4-glucan (Barley, n=1500, Glc beta1->3,4 Glc) -> 375 Beta-1,3/1,4-glucan (Barley, n=4, Glc beta1->3,4 Glc)  (extracellular space)
   Genes: WP_005009176.1